Organism: Sphaeroforma arctica JP610. Proteins placed by automatic annotation (unreviewed entries).

Sub-pathway: L-histidine from 5-phospho-alpha-D-ribose 1-diphosphate
Step 1 of 9: ATP phosphoribosyltransferase (EC 2.4.2.17). Genes: SARC_02871 (A0A0L0G796)
  1-(5-phospho-beta-D-ribosyl)-ATP + diphosphate = 5-phospho-alpha-D-ribose 1-diphosphate + ATP [RHEA:18473]
Step 3 of 9: phosphoribosyl-AMP cyclohydrolase (EC 3.5.4.19); phosphoribosyl-ATP diphosphatase (EC 3.6.1.31); histidinol dehydrogenase (EC 1.1.1.23). Genes: SARC_00730 (A0A0L0GE31)
  1-(5-phospho-beta-D-ribosyl)-5'-AMP + H2O = 1-(5-phospho-beta-D-ribosyl)-5-[(5-phospho-beta-D-ribosylamino)methylideneamino]imidazole-4-carboxamide [RHEA:20049]
  1-(5-phospho-beta-D-ribosyl)-ATP + H2O = 1-(5-phospho-beta-D-ribosyl)-5'-AMP + diphosphate + H(+) [RHEA:22828]
  L-histidinol + 2 NAD(+) + H2O = L-histidine + 2 NADH + 3 H(+) [RHEA:20641]
Step 5 of 9: imidazole glycerol-phosphate synthase (EC 4.3.2.10); glutaminase (EC 3.5.1.2). Genes: SARC_10833 (A0A0L0FJP0)
  5-[(5-phospho-1-deoxy-D-ribulos-1-ylimino)methylamino]-1-(5-phospho-beta-D-ribosyl)imidazole-4-carboxamide + L-glutamine = D-erythro-1-(imidazol-4-yl)glycerol 3-phosphate + 5-amino-1-(5-phospho-beta-D-ribosyl)imidazole-4-carboxamide + L-glutamate + H(+) [RHEA:24793]
  L-glutamine + H2O = L-glutamate + NH4(+) [RHEA:15889]
Step 6 of 9: imidazoleglycerol-phosphate dehydratase (EC 4.2.1.19). Genes: SARC_07412 (A0A0L0FTS1)
  D-erythro-1-(imidazol-4-yl)glycerol 3-phosphate = 3-(imidazol-4-yl)-2-oxopropyl phosphate + H2O [RHEA:11040]
Step 8 of 9: histidinol-phosphatase (EC 3.1.3.15). Genes: SARC_11864 (A0A0L0FGP4)
  L-histidinol phosphate + H2O = L-histidinol + phosphate [RHEA:14465]

Not placed at a step:
Other members. Genes: SARC_04293 (A0A0L0G2U2)

Pathway: L-histidine biosynthesis (amino-acid biosynthesis) in Sphaeroforma arctica JP610.
